MapMan bin: Carbohydrate metabolism > fermentation > acetic acid biosynthesis
Species: Lotus japonicus
Database: MapMan bin assignment (MapMan store resource 543)
Identifier: 3.11.1
Parent bin: Carbohydrate metabolism > fermentation
Child terms with annotated genes: Carbohydrate metabolism > fermentation > acetic acid biosynthesis > pyruvate decarboxylase (PDC) (3); Carbohydrate metabolism > fermentation > acetic acid biosynthesis > alcohol dehydrogenase (ADH) (5); Carbohydrate metabolism > fermentation > acetic acid biosynthesis > aldehyde dehydrogenase (ALDH2B) (3)

Carbohydrate metabolism > fermentation > acetic acid biosynthesis > pyruvate decarboxylase (PDC) (3):
lotjagi1g1v0443800, lotjagi3g1v0195000, lotjagi6g1v0324800

Carbohydrate metabolism > fermentation > acetic acid biosynthesis > alcohol dehydrogenase (ADH) (5):
- lotjagi1g1v0162500
- lotjagi1g1v0273300
- lotjagi3g1v0232100
- lotjagi1g1v0274400
- lotjagi1g1v0273100

Carbohydrate metabolism > fermentation > acetic acid biosynthesis > aldehyde dehydrogenase (ALDH2B) (3):
lotjagi2g1v0248800, lotjagi4g1v0164600, lotjagi4g1v0236100
